# Amino acid metabolism > biosynthesis > glutamate family > histidine > histidinol dehydrogenase

Organism: Secale cereale
Source: MapMan bin assignment (PLAZA 5.0)

Genes assigned to this bin (2):
- GWHGASIY008813
- GWHGASIY008825

Identifier: 4.1.1.2.9
Parent bin: Amino acid metabolism > biosynthesis > glutamate family > histidine
